Organism: Gimesia benthica. Proteins placed by automatic annotation (unreviewed entries).

Sub-pathway: D-ribose 5-phosphate from beta-D-ribopyranose
Step 2 of 2: ribokinase (EC 2.7.1.15). Genes: rbsK (F1728_03440, A0A6I6A7D7)
  D-ribose + ATP = D-ribose 5-phosphate + ADP + H(+) [RHEA:13697]

Pathway: D-ribose degradation (carbohydrate metabolism) in Gimesia benthica.
